Organism: Canis familiaris

Inferred computationally, by protein orthology, from the curated human pathway; names of forms and residue numbers follow that pathway's proteins.

Steps (the source gives no order):

1. SGK phosphorylates CREB1
ATP + CREB1 => phospho-CREB1 + ADP
Takes place in: nucleoplasm
Catalysed by: phospho-SGK1 {O-phospho-L-serine at 422, O-phospho-L-threonine at 256}, protein serine/threonine kinase activity (EC 2.7.11.-)
Where:
  phospho-CREB1: with O-phospho-L-serine at 133
References, PMID: 18088355, 15733869, 10826704, 2052361, 7608156

2. NAB2 and CHD4 bind and repress EGR-mediated RRAD gene expression
CHD4 + NAB2 + RRAD gene:EGR2 => RRAD gene:EGR2:NAB2:CHD4
Takes place in: nucleoplasm
Where:
  RRAD gene:EGR2 = complex of EGR2, Ghost homologue of RRAD gene
  RRAD gene:EGR2:NAB2:CHD4 = complex of EGR2, CHD4, Ghost homologue of RRAD gene, NAB2
References, PMID: 15161978, 10611312, 11956230, 18456662, 9418898, 18056528, 16574654, 8668170, 19926875, 15102911

3. SGK phosphorylates SRF
ATP + SRF => p-S103 SRF + ADP
Takes place in: nucleoplasm
Catalysed by: phospho-SGK1 {O-phospho-L-serine at 422, O-phospho-L-threonine at 256}, protein serine/threonine kinase activity (EC 2.7.11.-)
Where:
  p-S103 SRF: with O-phospho-L-serine at 103
References, PMID: 18088355, 22053691, 15733869

Genes (6): CHD4, CREB1, EGR2, NAB2, SGK1, SRF

Pathway: NGF-stimulated transcription
Reactome R-CFA-9031628

Parent pathway: Nuclear Events (kinase and transcription factor activation)

References, PMID: 2181374, 25468936, 18558867